EMBL GEMs Oceanibacterium hippocampi CECT 7691: Methylglyoxal Metabolism
Organism: Oceanibacterium hippocampi CECT 7691
5 reactions and 7 genes.
The model file names no subsystems; reactions are grouped by the subsystem or pathway that their identifiers have in BiGG, VMH, KEGG or MetaCyc, so a group may be only a fragment of its pathway.

- H+ + D-Lactaldehyde + NADH <-> (R)-Propane-1,2-diol + NAD+ in the cytosol. Lacaldehyde reductase (R-propane-1,2-diol forming) (EC 1.1.1.77), encoded by WP_085883985.1.
- Dihydroxyacetone phosphate -> Methylglyoxal + Phosphate in the cytosol. Methylglyoxal synthase (EC 4.2.3.3), spontaneous (no gene).
- H+ + Methylglyoxal + NADPH -> Acetol + NADP+ in the cytosol. Aldose reductase (methylglyoxal) (EC 1.1.1.-), encoded by WP_085884270.1 or WP_085884908.1.
- Reduced glutathione + Methylglyoxal -> (R)-S-Lactoylglutathione in the cytosol. Lactoylglutathione lyase (EC 4.4.1.5), encoded by WP_085882188.1 or WP_085884560.1.
- H2O + (R)-S-Lactoylglutathione -> Reduced glutathione + H+ + D-Lactate in the cytosol. Hydroxyacylglutathione hydrolase (EC 3.1.2.6), encoded by WP_085883497.1 or WP_085884888.1.

Genes: WP_085884270.1, WP_085884908.1, WP_085883497.1, WP_085884888.1, WP_085883985.1, WP_085882188.1, WP_085884560.1